Methylglyoxal degradation in Stachybotrys elegans

Class: Secondary metabolite metabolism. Proteins placed by automatic annotation (unreviewed entries).

Sub-pathway: (R)-lactate from methylglyoxal
Step 1 of 2: lactoylglutathione lyase (EC 4.4.1.5). Genes: B0I35DRAFT_436624 (A0A8K0SQI4)
  (R)-S-lactoylglutathione = methylglyoxal + glutathione [RHEA:19069]
Step 2 of 2: hydroxyacylglutathione hydrolase (EC 3.1.2.6). Genes: B0I35DRAFT_353810 (A0A8K0WSM0)
  an S-(2-hydroxyacyl)glutathione + H2O = a 2-hydroxy carboxylate + glutathione + H(+) [RHEA:21864]
